Hydrolases: acting on carbon-nitrogen bonds, other than peptide bonds (EC 3.5) in the metabolic network rhea_SYNE7 of Synechococcus elongatus (strain ATCC 33912 / PCC 7942 / FACHB-805) (Anacystis nidulans R2)

- L-glutamine + H2O <=> NH4(+) + L-glutamate [generic compartment 1]. Genes: Synpcc7942_2122 or Synpcc7942_1481 or Synpcc7942_0819 or Synpcc7942_1954. EC 3.5.1.2, 6.3.4.2, 6.3.5.5
- IMP cyclohydrolase: IMP + H2O <=> 5-formamido-1-(5-phospho-D-ribosyl)imidazole-4-carboxamide [generic compartment 1]. Genes: Synpcc7942_0396. EC 3.5.4.10, 2.1.2.3
- methenyltetrahydrofolate cyclohydrolase: (6R)-10-formyltetrahydrofolate + H(+) <=> (6R)-5,10-methenyltetrahydrofolate + H2O [generic compartment 1]. Genes: Synpcc7942_0777. EC 3.5.4.9
- GTP cyclohydrolase I: GTP + H2O <=> 7,8-dihydroneopterin 3'-triphosphate + H(+) + formate [generic compartment 1]. Genes: Synpcc7942_1597. EC 3.5.4.16
